Pathway: Folate biosynthesis - Haploplasma axanthum
KEGG pathway aaxa00790
Organism: Haploplasma axanthum (Prokaryotes > Bacteria > Mycoplasmatota > Haploplasma)
The steps and any description are KEGG's general ones. This genome's genes are matched to them by orthology.
Class: Metabolism > Metabolism of cofactors and vitamins

Reactions
  Dihydropteroate => Dihydrofolate. ATP + Dihydropteroate + L-Glutamate <=> ADP + Orthophosphate + Dihydrofolate (R02237, EC 6.3.2.12, 6.3.2.17). Catalysed by dihydrofolate synthase / folylpolyglutamate synthase: fgs (NCTC10138_01125).
  Dihydrofolate <=> Tetrahydrofolate. Tetrahydrofolate + NAD+ <=> Dihydrofolate + NADH + H+ (R00936, EC 1.5.1.3). Catalysed by dihydrofolate reductase: dfrA (NCTC10138_01201).
  Dihydrofolate <=> Tetrahydrofolate. Tetrahydrofolate + NADP+ <=> Dihydrofolate + NADPH + H+ (R00939, EC 1.5.1.3). Catalysed by dihydrofolate reductase: dfrA.
  Dihydrofolate <=> Folate. Dihydrofolate + NAD+ <=> Folate + NADH + H+ (R02235, EC 1.5.1.3). Catalysed by dihydrofolate reductase: dfrA.
  Folate => Tetrahydrofolate. Tetrahydrofolate + 2 NAD+ <=> Folate + 2 NADH + 2 H+ (R00937, EC 1.5.1.3). Catalysed by dihydrofolate reductase: dfrA.
  Tetrahydrofolate <=> THF-L-glutamate. ATP + Tetrahydrofolate + L-Glutamate <=> ADP + Orthophosphate + THF-L-glutamate (R00942, EC 6.3.2.17). Catalysed by dihydrofolate synthase / folylpolyglutamate synthase: fgs.
  Folate => Tetrahydrofolate. Tetrahydrofolate + 2 NADP+ <=> Folate + 2 NADPH + 2 H+ (R00940, EC 1.5.1.3). Catalysed by dihydrofolate reductase: dfrA.
  Dihydrofolate <=> Folate. Dihydrofolate + NADP+ <=> Folate + NADPH + H+ (R02236, EC 1.5.1.3). Catalysed by dihydrofolate reductase: dfrA.
  7,8-Dihydrobiopterin => Tetrahydrobiopterin. Tetrahydrobiopterin + NADP+ <=> 7,8-Dihydrobiopterin + NADPH + H+ (R11765, EC 1.5.1.3). Catalysed by dihydrofolate reductase: dfrA.
  THF-polyglutamate <=> THF-polyglutamate. ATP + THF-polyglutamate(n) + L-Glutamate <=> ADP + Orthophosphate + THF-polyglutamate(n+1) (R04241, EC 6.3.2.17). Catalysed by dihydrofolate synthase / folylpolyglutamate synthase: fgs.
